A KEGG organism pathway
Organism: Brevibacterium flavum (Prokaryotes > Bacteria > Actinomycetota > Corynebacterium)
Genes are placed on KEGG's reference pathway by orthology. The organism may not use every step.

[Reactions]
Daidzin => Daidzein. Daidzin + H2O <=> Daidzein + beta-D-Glucose (R13051, EC 3.2.1.21). Catalysed by beta-glucosidase: C628_01790.
Genistin => Genistein. Genistin + H2O <=> Genistein + beta-D-Glucose (R13052, EC 3.2.1.21). Catalysed by beta-glucosidase: C628_01790.
Isoquercitrin => Quercetin. Isoquercitrin + H2O <=> Quercetin + beta-D-Glucose (R13065, EC 3.2.1.21). Catalysed by beta-glucosidase: C628_01790.
Naringenin 7-O-beta-D-glucoside => Naringenin. Naringenin 7-O-beta-D-glucoside + H2O <=> Naringenin + beta-D-Glucose (R13081, EC 3.2.1.21). Catalysed by beta-glucosidase: C628_01790.

This pathway is Degradation of flavonoids - Brevibacterium flavum.
KEGG pathway bfv00946
Class: Metabolism > Biosynthesis of other secondary metabolites
